AGORA2 Anaerococcus tetradius ATCC 35098: Citric acid cycle
Organism: Anaerococcus tetradius ATCC 35098
11 reactions and 6 genes.

1. aconitase (half-reaction A, Citrate hydro-lyase), EC 4.2.1.3
   Citrate <-> cis-Aconitate + H2O  (cytosol)
   Genes: unknown gene and HMPREF0077_RS00140

2. aconitase (half-reaction B, Isocitrate hydro-lyase), EC 4.2.1.3
   cis-Aconitate + H2O <-> Isocitrate  (cytosol)
   Genes: HMPREF0077_RS00140 and unknown gene

3. isocitrate dehydrogenase NAD, EC 1.1.1.41
   Isocitrate + NAD+ <-> 2-Oxoglutarate + CO2 + NADH  (cytosol)
   Genes: HMPREF0077_RS00145

4. Oxaloacetate synthase, reversible, EC 2.3.3.1, 2.3.3.3, 4.1.3.7
   Citrate + CoA + H+ <-> Acetyl-CoA + H2O + Oxaloacetate  (cytosol)
   Genes: HMPREF0077_RS00150

5. phosphoenolpyruvate carboxykinase, EC 4.1.1.49
   ATP + Oxaloacetate <-> ADP + CO2 + Phosphoenolpyruvate  (cytosol)
   Genes: HMPREF0077_RS04775

6. fumarate reductase, EC 1.3.99.1
   Fumarate + Menaquinol 8 -> Menaquinone 8 + Succinate  (cytosol)
   Genes: unknown genes and HMPREF0077_RS08050 and unknown genes

7. succinate dehydrogenase, EC 1.3.5.2
   FAD + Succinate <-> FADH2 + Fumarate  (cytosol)
   Genes: HMPREF0077_RS08050

8. fumarate reductase, EC 1.3.99.1
   2-Demethylmenaquinol 8 + Fumarate -> 2-Demethylmenaquinone 8 + Succinate  (cytosol)
   Genes: unknown genes and HMPREF0077_RS08050 and unknown gene

9. succinate dehydrogenase (irreversible), EC 1.3.5.2
   Ubiquinone-8 + Succinate -> Fumarate + Ubiquinol-8  (cytosol)
   Genes: HMPREF0077_RS08050 and unknown genes

10. fumarate reductase, EC 1.3.99.1
   Fumarate + Ubiquinol-8 -> Ubiquinone-8 + Succinate  (cytosol)

11. Fumarase, EC 4.2.1.2
   Fumarate + H2O <-> L-malate  (cytosol)
   Genes: HMPREF0077_RS08195